A KEGG organism pathway
Organism: Paracoccidioides brasiliensis (Eukaryotes > Fungi > Ascomycetes > Eurotiomycetes)
Genes are placed on KEGG's reference pathway by orthology. The organism may not use every step.

[Interactions and regulation (reference wiring, genes placed by orthology)]
Key: -> activation, -| inhibition, => induced expression, =| repressed expression, --- binding, -+- dissociation, ..> indirect effect, -/- lost interaction, ... state change.
PADG_06248 [VPS45] --- PADG_06162 [RBSN]
PADG_01682 [CHMP5] --- PADG_05107 [VPS4]
PADG_05107 [VPS4] --- PADG_07810 [VTA1]
PADG_01046 [CHMP7] --- PADG_08188 [CHMP4A_B]
PADG_08188 [CHMP4A_B] --- PADG_04541 [PDCD6IP]
PADG_00240 [CHMP1] --- the complex of PADG_05107 [VPS4] + PADG_07810 [VTA1]; PADG_06914 [CHMP2A]
PADG_03564 [HGS] --- PADG_08646 [STAM]

[Genes]
PADG_03475: ADP-ribosylation factor 6 [K07941]
PADG_05999: 1-phosphatidylinositol-4-phosphate 5-kinase [K00889; EC 2.7.1.68]
PADG_05941: uncharacterized protein [K01115; EC 3.1.4.4]
PADG_01064: uncharacterized protein [K01115; EC 3.1.4.4]
PADG_04100: clathrin heavy chain [K04646]
PADG_01315: uncharacterized protein [K11824]
PADG_00350: uncharacterized protein [K11825]
PADG_11986: uncharacterized protein [K11826]
PADG_11155: AP-2 complex subunit sigma [K11827]
PADG_06143: uncharacterized protein [K12562]
PADG_04852: epsin [K12471]
PADG_07590: uncharacterized protein [K12471]
PADG_12437: uncharacterized protein [K12472]
PADG_06804: uncharacterized protein [K19366]
PADG_11533: E3 ubiquitin-protein ligase RSP5 [K10591; EC 2.3.2.26]
PADG_07974: uncharacterized protein [K23612]
PADG_02125: actin-related protein 2 [K17260]
PADG_05538: actin-related protein 3 [K18584]
PADG_03959: uncharacterized protein [K05757]
PADG_07733: uncharacterized protein [K05758]
PADG_02401: uncharacterized protein [K05756]
PADG_07930: uncharacterized protein [K05755]
PADG_00945: uncharacterized protein [K05754]
PADG_08118: hsp72-like protein [K03283]
PADG_02761: hsp75-like protein [K03283]
PADG_03551: uncharacterized protein [K10364]
PADG_07756: F-actin-capping protein subunit beta [K10365]
PADG_03019: retromer subunit VPS29 [K18467]
PADG_01800: retromer subunit PEP8 [K18466]
PADG_00552: retromer subunit VPS35 [K18468]
PADG_03317: sorting nexin-3 [K17918]
PADG_03563: uncharacterized protein [K11839; EC 3.4.19.12]
PADG_04230: uncharacterized protein [K11866; EC 3.4.19.12]
PADG_05608: Rab family GTPase YPT7 [K07897; EC 3.6.5.2]
PADG_03564: ESCRT-0 subunit protein VPS27 [K12182]
PADG_08646: ESCRT-0 subunit protein HSE1 [K04705]
PADG_06134: ubiquitin-binding ESCRT-I subunit protein STP22 [K12183]
PADG_06593: ESCRT-I subunit protein VPS28 [K12184]
PADG_01388: ESCRT-II subunit protein SNF8 [K12188]
PADG_08632: ESCRT-II subunit protein VPS36 [K12190]
PADG_02984: ESCRT-II subunit protein VPS25 [K12189]
PADG_02310: ESCRT-III subunit protein VPS20 [K12195]
PADG_08188: vacuolar-sorting protein snf7 [K12194]
PADG_11865: ESCRT-III subunit protein VPS24 [K12193]
PADG_06914: ESCRT-III subunit protein DID4 [K12191]
PADG_01046: uncharacterized protein [K15053]
PADG_05107: AAA family ATPase VPS4 [K12196]
PADG_07810: uncharacterized protein [K12199]
PADG_00240: uncharacterized protein [K12197]
PADG_01682: uncharacterized protein [K12198]
PADG_04541: uncharacterized protein [K12200]
PADG_01567: sorting nexin 1 [K17917]
PADG_08337: GTP-binding protein rhoA [K04513]
PADG_03379: GTP-binding protein rhoC [K04513]
PADG_03040: GTP-binding protein ypt5 [K07889]
PADG_00937: uncharacterized protein [K07889]
PADG_06162: uncharacterized protein [K12481]
PADG_06248: uncharacterized protein [K12479]
PADG_01555: sorting nexin-4 [K17919]
PADG_00282: GTP-binding protein ypt2 [K07901]
PADG_08399: uncharacterized protein [K07904]
PADG_06385: kinesin heavy chain [K10396; EC 5.6.1.3]
PADG_05369: cell division control protein 42 [K04393]
PADG_03509: uncharacterized protein [K12486]
PADG_04009: uncharacterized protein [K12488]
PADG_02653: uncharacterized protein [K12492]
PADG_00442: ADP-ribosylation factor GTPase-activating protein [K12493]
PADG_07215: Arf family guanine nucleotide exchange factor SEC7 [K18442]
PADG_05583: uncharacterized protein [K18443]
PADG_02833: ADP-ribosylation factor [K07937]

The pathway described above: Endocytosis - Paracoccidioides brasiliensis
KEGG pathway pbn04144
Class: Cellular Processes > Transport and catabolism
